# Two-component system - Pseudescherichia vulneris
KEGG pathway pvj02020
Organism: Pseudescherichia vulneris (Prokaryotes > Bacteria > Enterobacteria > Pseudescherichia)
Derived from the reference map by orthology, which does not show that the pathway is active here.
Only part of this genome's gene assignments is listed here.
Class: Environmental Information Processing > Signal transduction

Two-component signal transduction systems enable bacteria to sense, respond, and adapt to changes in their environment or in their intracellular state. Each two-component system consists of a sensor protein-histidine kinase (HK) and a response regulator (RR). In the prototypical two-component pathway, the sensor HK phosphorylates its own conserved His residue in response to a signal(s) in the environment. Subsequently, the phosphoryl group of HK is transferred onto a specific Asp residue on the RR. The activated RR can then effect changes in cellular physiology, often by regulating gene expression. Two-component pathways thus often enable cells to sense and respond to stimuli by inducing changes in transcription.

[Interactions and regulation (reference wiring, genes placed by orthology)]
- Orthophosphate is linked to phoR (relation type not given).
- phoR activates phoB by phosphorylation.
- Nitrate/Nitrite is linked to narX (relation type not given).
- narX activates narL by phosphorylation.
- narL represses expression of frdA, LMA04_14460 [frdB], frdC and frdD.
- narL induces expression of LMA04_01045 [narG], narH and narI.
- Magnesium cation is linked to phoQ (relation type not given).
- phoQ activates phoP by phosphorylation.
- Polymyxin B is linked to phoQ (relation type not given).
- Potassium cation is linked to envZ (relation type not given).
- envZ activates ompR by phosphorylation.
- rstB activates rstA by phosphorylation.
- cpxA activates cpxR by phosphorylation.
- cpxR induces expression of degP and mzrA.
- mzrA activates envZ.
- D-Glucose is linked to the complex of rcsC + rcsF (relation type not given).
- The complex of rcsC + rcsF activates rcsD by phosphorylation.
- rcsD activates the complex of rcsA + rcsB by phosphorylation.
- sdiA activates uvrY.
- csrA induces expression of barA.
- barA activates uvrY by phosphorylation.
- Fe3+ is linked to pmrB (relation type not given).
- pmrB activates pmrA by phosphorylation.
- Copper is linked to pcoS/silS (relation type not given).
- pcoS/silS activates pcoR/silR by phosphorylation.
- pcoR/silR induces expression of cusF.
- baeS activates baeR by phosphorylation.
- baeR induces expression of acrD.
- baeR represses expression of mdtC.
- Potassium cation activates kdpD.
- kdpD activates kdpE by phosphorylation.
- kdpE induces expression of kdpA, kdpB, kdpC and kdpF.
- Ubiquinone/Menaquinone/2-Demethylmenaquinone inhibits arcB.
- arcB activates arcA by phosphorylation.
- glnD activates glnB.
- glnB activates glnL.
- glnL activates glnG by phosphorylation.
- glnG induces expression of glnA.
- Nitrogen is linked to glnL (relation type not given).
- qseE activates the complex of glrR + rpoN by phosphorylation.
- The complex of cheA + tsr group (tsr, tar, tap, LMA04_09595 [tar], LMA04_01010 [mcp]) + cheW activates cheY and LMA04_20565 [cheB] by phosphorylation.
- LMA04_20565 [cheB] inhibits tsr group by demethylation.
- cheR activates tsr group by methylation.
- Pyruvate activates LMA04_19535 [btsS].
- LMA04_19535 [btsS] activates btsR by phosphorylation.
- Pyruvate activates LMA04_18370 [pyrS].
- flgM inhibits LMA04_20340 [fliA].

[Genes]
- LMA04_02355: NAD-dependent malic enzyme [K00027; EC 1.1.1.38]
- frdA (LMA04_14465): fumarate reductase (quinol) flavoprotein subunit [K00244; EC 1.3.5.1]
- LMA04_14460: succinate dehydrogenase\/fumarate reductase iron-sulfur subunit [K00245; EC 1.3.5.1]
- frdC (LMA04_14455): fumarate reductase subunit FrdC [K00246]
- frdD (LMA04_14450): fumarate reductase subunit FrdD [K00247]
- LMA04_01045: nitrate reductase subunit alpha [K00370; EC 1.7.5.1, 1.7.99.-]
- narH (LMA04_01050): nitrate reductase subunit beta [K00371; EC 1.7.5.1, 1.7.99.-]
- narI (LMA04_01060): respiratory nitrate reductase subunit gamma [K00374; EC 1.7.5.1, 1.7.99.-]
- cydX (LMA04_06010): cytochrome bd-I oxidase subunit CydX [K00424; EC 7.1.1.7]
- LMA04_02180: cytochrome ubiquinol oxidase subunit I [K00425; EC 7.1.1.7]
- cydA (LMA04_06020): cytochrome ubiquinol oxidase subunit I [K00425; EC 7.1.1.7]
- LMA04_12095: cytochrome ubiquinol oxidase subunit I [K00425; EC 7.1.1.7]
- cydB (LMA04_02175): cytochrome d ubiquinol oxidase subunit II [K00426; EC 7.1.1.7]
- cydB (LMA04_06015): cytochrome d ubiquinol oxidase subunit II [K00426; EC 7.1.1.7]
- LMA04_12100: cytochrome d ubiquinol oxidase subunit II [K00426; EC 7.1.1.7]
- cheR (LMA04_20560): protein-glutamate O-methyltransferase CheR [K00575; EC 2.1.1.80]
- glnD (LMA04_08260): bifunctional uridylyltransferase\/uridylyl-removing protein GlnD [K00990; EC 2.7.7.59]
- LMA04_05840: putative acyl-CoA thioester hydrolase [K01051; EC 3.1.1.11]
- glsB (LMA04_02730): glutaminase B [K01425; EC 3.5.1.2]
- LMA04_22080: class C beta-lactamase DHA-1 [K01467; EC 3.5.2.6]
- kdpF (LMA04_06155): potassium-transporting ATPase KdpF subunit [K01545]
- kdpA (LMA04_06160): potassium-transporting ATPase potassium-binding subunit [K01546]
- kdpB (LMA04_06165): potassium-transporting ATPase subunit KdpB [K01547; EC 7.2.2.6]
- kdpC (LMA04_06170): potassium-transporting ATPase KdpC subunit [K01548]
- wecB (LMA04_13150): UDP-N-acetylglucosamine 2-epimerase (non-hydrolyzing) [K01791; EC 5.1.3.14]
- glnA (LMA04_12670): glutamate--ammonia ligase [K01915; EC 6.3.1.2]
- LMA04_19740: polysaccharide export protein [K01991]
- pstS (LMA04_12455): phosphate transport system substrate-binding protein [K02040]
- dnaA (LMA04_12310): chromosomal replication initiator protein [K02313]
- flgM (LMA04_04345): negative regulator of flagellin synthesis FlgM [K02398]
- flhC (LMA04_20500): flagellar transcriptional regulator FlhC [K02402]
- flhD (LMA04_20495): flagellar transcriptional regulator FlhD [K02403]
- LMA04_20340: RNA polymerase sigma factor FliA [K02405]
- LMA04_06685: lateral flagellin LafA [K02406]
- wecC (LMA04_13155): UDP-N-acetyl-D-mannosamine dehydrogenase [K02472; EC 1.1.1.336]
- motA (LMA04_20505): chemotaxis protein MotA [K02556]
- rpoN (LMA04_10115): RNA polymerase sigma-54 factor [K03092]
- LMA04_01010: methyl-accepting chemotaxis protein [K03406]
- cheA (LMA04_20515): chemotaxis protein CheA [K03407; EC 2.7.13.3]
- cheW (LMA04_20520): purine-binding chemotaxis protein CheW [K03408]
- LMA04_20565: chemotaxis response regulator protein-glutamate methylesterase [K03412; EC 3.1.1.61, 3.5.1.44]
- cheY (LMA04_20570): two-component system, chemotaxis family, chemotaxis protein CheY [K03413]
- csrA (LMA04_16875): carbon storage regulator [K03563]
- glnB (LMA04_17475): nitrogen regulatory protein P-II 1 [K04751]
- degP (LMA04_08280): serine endoprotease DegP [K04771; EC 3.4.21.107]
- tsr (LMA04_15255): methyl-accepting chemotaxis protein [K05874]
- LMA04_09595: methyl-accepting chemotaxis protein [K05875]
- tar (LMA04_20550): methyl-accepting chemotaxis protein II [K05875]
- tap (LMA04_20555): methyl-accepting chemotaxis protein IV, peptide sensor receptor [K05877]
- rcsF (LMA04_08120): RcsF protein [K06080]
- uraH (LMA04_04795): hydroxyisourate hydrolase [K07127; EC 3.5.2.17]
- hiuH (LMA04_15665): hydroxyisourate hydrolase [K07127; EC 3.5.2.17]
- msrP (LMA04_10335): methionine sulfoxide reductase catalytic subunit [K07147; EC 1.8.-.-]
- phoR (LMA04_07680): phosphate regulon sensor histidine kinase PhoR [K07636; EC 2.7.13.3]
- phoQ (LMA04_03980): two-component system sensor histidine kinase PhoQ [K07637; EC 2.7.13.3]
- envZ (LMA04_10980): two-component system sensor histidine kinase EnvZ [K07638; EC 2.7.13.3]
- rstB (LMA04_03040): two-component system sensor histidine kinase RstB [K07639; EC 2.7.13.3]
- cpxA (LMA04_12820): envelope stress sensor histidine kinase CpxA [K07640; EC 2.7.13.3]
- baeS (LMA04_19680): two-component system sensor histidine kinase BaeS [K07642; EC 2.7.13.3]
- pmrB (LMA04_05795): two-component system sensor histidine kinase PmrB [K07643; EC 2.7.13.3]
- pcoS (LMA04_08990): copper resistance membrane spanning protein PcoS [K07644; EC 2.7.13.3]
- silS (LMA04_09080): copper\/silver sensor histidine kinase SilS [K07644; EC 2.7.13.3]
- pcoS (LMA04_21455): copper resistance membrane spanning protein PcoS [K07644; EC 2.7.13.3]
- kdpD (LMA04_06175): two-component system sensor histidine kinase KdpD [K07646; EC 2.7.13.3]
- arcB (LMA04_10155): aerobic respiration two-component sensor histidine kinase ArcB [K07648; EC 2.7.13.3]
- phoB (LMA04_07685): two-component system, OmpR family, phosphate regulon response regulator PhoB [K07657]
- ompR (LMA04_10985): two-component system, OmpR family, phosphate regulon response regulator OmpR [K07659]
- phoP (LMA04_03975): two-component system, OmpR family, response regulator PhoP [K07660]
- rstA (LMA04_03035): two-component system, OmpR family, response regulator RstA [K07661]
- cpxR (LMA04_12825): two-component system, OmpR family, response regulator CpxR [K07662]
- baeR (LMA04_19675): two-component system, OmpR family, response regulator BaeR [K07664]
- pcoR (LMA04_08995): two-component system, OmpR family, copper resistance phosphate regulon response regulator CusR [K07665]
- silR (LMA04_09075): two-component system, OmpR family, copper resistance phosphate regulon response regulator CusR [K07665]
- kdpE (LMA04_06180): two-component system response regulator KdpE [K07667]
- narX (LMA04_01035): nitrate\/nitrite two-component system sensor histidine kinase NarX [K07673; EC 2.7.13.3]
- rcsD (LMA04_19160): phosphotransferase RcsD [K07676; EC 2.7.13.3]
- rcsC (LMA04_19150): two-component system sensor histidine kinase RcsC [K07677; EC 2.7.13.3]
- barA (LMA04_16450): two-component sensor histidine kinase BarA [K07678; EC 2.7.13.3]
- narL (LMA04_01030): two-component system, NarL family, nitrate/nitrite response regulator NarL [K07684]
- rcsB (LMA04_19155): two-component system, NarL family, captular synthesis response regulator RcsB [K07687]
- uvrY (LMA04_20380): two-component system, NarL family, invasion response regulator UvrY [K07689]
- glnL (LMA04_12665): nitrogen regulation protein NR(II) [K07708; EC 2.7.13.3]
- qseE (LMA04_17460): two component system sensor histidine kinase QseE/GlrK [K07711; EC 2.7.13.3]
- glnG (LMA04_12660): two-component system, NtrC family, nitrogen regulation response regulator GlnG [K07712]
- glrR (LMA04_17470): two-component system response regulator GlrR [K07715]
- pmrA (LMA04_05790): two-component system, OmpR family, response regulator BasR [K07771]
- arcA (LMA04_13880): two-component system, OmpR family, aerobic respiration control protein ArcA [K07773]
- rcsA (LMA04_20165): transcriptional regulator RcsA [K07781]
- sdiA (LMA04_20370): transcriptional regulator SdiA [K07782]
- mdtC (LMA04_19690): multidrug efflux pump [K07789]
- cusF (LMA04_09065): Cu(I)/Ag(I) efflux system periplasmic protein CusF [K07810]
- gltK (LMA04_06365): glutamate/aspartate transport system permease protein [K10002]
- gltJ (LMA04_06360): glutamate/aspartate transport system permease protein [K10003]
- LMA04_06370: amino acid ABC transporter ATP-binding protein [K10004; EC 7.4.2.1]
- crp (LMA04_10825): cAMP-activated global transcriptional regulator CRP [K10914]
- LMA04_11475: dicarboxylate/amino acid:cation symporter [K11103]
- tolC (LMA04_09430): outer membrane protein [K12340]
- wzc (LMA04_19750): tyrosine-protein kinase Wzc [K16692; EC 2.7.10.3]
- msrQ (LMA04_10340): methionine sulfoxide reductase heme-binding subunit [K17247]
- acrD (LMA04_18135): multidrug efflux pump [K18324]
- wzb (LMA04_19745): low molecular weight protein-tyrosine-phosphatase Wzb [K25307; EC 3.1.3.48]
- mzrA (LMA04_09665): modulator protein MzrA [K25864]
- LMA04_19535: sensor histidine kinase [K27882; EC 2.7.13.3]
- btsR (LMA04_19540): two-component system, LytTR family, low-concentration pyruvate response regulator [K27883]
- LMA04_18370: sensor histidine kinase [K27884; EC 2.7.13.3]
